Organism: Chenopodium quinoa
Source: MapMan bin assignment (PLAZA 5.0)

Genes assigned to this bin (3):
- LOC110691137 (protein SCAR3-like)
- LOC110698117 (protein SCAR2-like)
- AUR62031207

MapMan bin: Cytoskeleton organisation > microfilament network > actin polymerisation > SCAR/WAVE ARP2/3-activating complex > component SCAR
Identifier: 20.2.2.2.4
Parent bin: Cytoskeleton organisation > microfilament network > actin polymerisation > SCAR/WAVE ARP2/3-activating complex
